A KEGG organism pathway
Organism: Siansivirga zeaxanthinifaciens (Prokaryotes > Bacteria > Bacteroidota > Siansivirga)
The steps and any description are KEGG's general ones. This genome's genes are matched to them by orthology.
Only part of this genome's gene assignments is listed here.

## Reactions
* Nitrite => Ammonia. Ammonia + 3 NAD+ + 2 H2O <=> Nitrite + 3 NADH + 3 H+ (R00787, EC 1.7.1.15). Catalysed by nitrite reductase (NADH) large subunit: AW14_10930; nitrite reductase (NADH) small subunit: AW14_10935.
* Ammonia => L-Glutamine. ATP + L-Glutamate + Ammonia <=> ADP + Orthophosphate + L-Glutamine (R00253, EC 6.3.1.2). Catalysed by glutamine synthetase: AW14_14510, AW14_14515.
* L-Glutamate <=> Ammonia. L-Glutamate + NADP+ + H2O <=> 2-Oxoglutarate + Ammonia + NADPH + H+ (R00248, EC 1.4.1.13, 1.4.1.4). Catalysed by glutamate dehydrogenase (NADP+): AW14_02885; glutamate synthase (NADPH) large chain: AW14_04250; glutamate synthase (NADPH) small chain: gltD (AW14_04255).
* L-Glutamine => L-Glutamate. 2 L-Glutamate + NADP+ <=> L-Glutamine + 2-Oxoglutarate + NADPH + H+ (R00114, EC 1.4.1.13). Catalysed by glutamate synthase (NADPH) large chain: AW14_04250; glutamate synthase (NADPH) small chain: gltD.
* CO2 => HCO3-. HCO3- + H+ <=> CO2 + H2O (R10092, EC 4.2.1.1). Catalysed by carbonic anhydrase: AW14_04275, AW14_04630.
* 2-Nitropropane => Nitrite. Ethylnitronate + Oxygen + Reduced FMN <=> Acetaldehyde + Nitrite + FMN + H2O (R00025, EC 1.13.12.16). Catalysed by nitronate monooxygenase: AW14_12685.

## Other genes on the map
* AW14_11070: nitrate ABC transporter ATP-binding protein [K15578; EC 7.3.2.4]

The pathway described above: Nitrogen metabolism - Siansivirga zeaxanthinifaciens
KEGG pathway sze00910
Class: Metabolism > Energy metabolism
